Pathway: Starch and sucrose metabolism - Hibiscus syriacus (Rose-of-Sharon)
KEGG pathway hsyr00500
Organism: Hibiscus syriacus (Rose-of-Sharon) (Eukaryotes > Plants > Eudicots > Mallow family)
Projected from a reference pathway through KEGG orthologs, so not all of it need apply to this organism.
Class: Metabolism > Carbohydrate metabolism

## Glycogen biosynthesis, glucose-1P => glycogen/starch (module M00854, complete in this genome)
1. D-Glucose 1-phosphate => UDP-glucose. UTP + D-Glucose 1-phosphate <=> Diphosphate + UDP-glucose (R00289, EC 2.7.7.9). Catalysed by UTP--glucose-1-phosphate uridylyltransferase: 120130252, 120139017, 120165654, 120171497, 120197098, 120208193, 120209046.
2. UDP-glucose => Amylose. UDP-glucose + Amylose <=> UDP + Amylose (R00292, EC 2.4.1.242). Catalysed by granule-bound starch synthase: 120117306, 120135229, 120155257, 120199737, 120202632, 120207866, 120213715.
3. From the substrate of step 1: D-Glucose 1-phosphate => ADP-glucose. ATP + D-Glucose 1-phosphate <=> Diphosphate + ADP-glucose (R00948, EC 2.7.7.27). Catalysed by glucose-1-phosphate adenylyltransferase: 120119973, 120139111, 120151218, 120152245, 120164702, 120167557, 120167751, 120172994, 120175253, 120178188, 120179172, 120183545, 120186281, 120188523, 120190180, 120191732, 120203402, 120219221.
4. ADP-glucose => Amylose. ADP-glucose + Amylose <=> ADP + Amylose (R02421, EC 2.4.1.21, 2.4.1.242). Catalysed by starch synthase: 120119548, 120121667, 120122725, 120137419, 120140280, 120146902, 120147756, 120163180, 120174826, 120190683, 120190793, 120203319, 120208748, 120213699; granule-bound starch synthase: 120117306, 120135229, 120155257, 120199737, 120202632, 120207866, 120213715.
5. Amylose <=> Starch (R02110, EC 2.4.1.18). Catalysed by 1,4-alpha-glucan branching enzyme: 120120702, 120154972, 120188118, 120191328, 120200323, 120200845, 120205471, 120215504.

## Glycogen degradation, glycogen => glucose-6P (module M00855, partly present)
1. Starch => D-Glucose 1-phosphate. Starch + Orthophosphate <=> Amylose + D-Glucose 1-phosphate (R02111, EC 2.4.1.1). Catalysed by glycogen phosphorylase: 120121911, 120123977, 120140287, 120140394, 120143328, 120156408, 120166790, 120175548, 120190008, 120212930; 4-alpha-glucanotransferase: 120126337, 120139847, 120184637.
2. D-Glucose 1-phosphate <=> D-Glucose 6-phosphate (R08639, EC 5.4.2.2). Catalysed by phosphoglucomutase: 120125937, 120150480, 120179525, 120181947, 120210823, 120211954.

## Further reactions
  Starch => Maltodextrin. Starch + n H2O <=> (n+1) Maltodextrin (R11261, EC 3.2.1.68). Catalysed by isoamylase: 120136657, 120158456, 120168101, 120180307, 120192676, 120201758.
  D-Glucose => D-Glucose 6-phosphate. ATP + D-Glucose <=> ADP + D-Glucose 6-phosphate (R00299, EC 2.7.1.1). Catalysed by hexokinase: 120117495, 120133330, 120137552, 120140767, 120162549, 120164737, 120166331, 120168977, 120169916, 120212320.
  alpha,alpha-Trehalose => D-Glucose. alpha,alpha-Trehalose + H2O <=> 2 D-Glucose (R00010, EC 3.2.1.28). Catalysed by alpha,alpha-trehalase: 120140418, 120158676, 120168880.
  D-Glucose 6-phosphate <=> D-Fructose 6-phosphate (R00771, EC 5.3.1.9). Catalysed by glucose-6-phosphate isomerase: 120138947, 120154291, 120160851, 120176319, 120191049, 120193921, 120195320, 120198243.
  UDP-glucose + D-Glucose 6-phosphate => alpha,alpha'-Trehalose 6-phosphate. UDP-glucose + alpha-D-Glucose 6-phosphate <=> UDP + alpha,alpha'-Trehalose 6-phosphate (R02737, EC 2.4.1.15). Catalysed by trehalose 6-phosphate synthase/phosphatase: 120116479, 120119412, 120123740, 120127876, 120131696, 120132749, 120135684, 120137397, 120140843, 120143927, 120145544, 120147357, 120155466, 120159224, 120164260, 120167028, 120169657, 120170860, 120171665, 120178931, 120185986, 120186076, 120189157, 120190145, 120199495, 120206011, 120207799, 120207873, 120211469, 120212046.
  alpha,alpha'-Trehalose 6-phosphate => alpha,alpha-Trehalose. alpha,alpha'-Trehalose 6-phosphate + H2O <=> alpha,alpha-Trehalose + Orthophosphate (R02778, EC 3.1.3.12). Catalysed by trehalose 6-phosphate phosphatase: 120114218, 120118910, 120119117, 120122665, 120122989, 120125541, 120130458, 120130614, 120138042, 120141854, 120141896, 120153588, 120174270, 120180217, 120184065, 120187052, 120193552, 120193766, 120194995, 120195455, 120197844, 120210287, 120210795, 120215870, 120215905, 120216415; trehalose 6-phosphate synthase/phosphatase: 120116479, 120119412, 120123740, 120127876, 120131696, 120132749, 120135684, 120137397, 120140843, 120143927, 120145544, 120147357, 120155466, 120159224, 120164260, 120167028, 120169657, 120170860, 120171665, 120178931, 120185986, 120186076, 120189157, 120190145, 120199495, 120206011, 120207799, 120207873, 120211469, 120212046.
  Cellobiose => D-Glucose. Cellobiose + H2O <=> 2 D-Glucose (R00306, EC 3.2.1.21). Catalysed by beta-glucosidase: 120116807, 120130864, 120151959, 120156436, 120162298, 120168113, 120183991, 120202928, 120207906, 120207909, 120211143; beta-glucosidase: 120116363, 120118464, 120124494, 120144184, 120155525, 120155884, 120157021, 120157022, 120180762, 120183020, 120183306, 120185342, 120198178, 120199990, 120207975; beta-glucosidase: 120147034, 120147145, 120161322, 120166110, 120171076, 120183167, 120183408, 120188773.
  Cellulose => Cellodextrin. Cellulose + H2O <=> Cellulose + Cellodextrin (R11307, EC 3.2.1.4). Catalysed by endoglucanase: 120118752, 120119899, 120127290, 120133999, 120134332, 120134668, 120135283, 120137956, 120142983, 120143751, 120159310, 120159416, 120163592, 120166877, 120169596, 120170072, 120175831, 120178632, 120180666, 120185812, 120186492, 120197192, 120211498, 120212262, 120212503, 120215050.
  Cellodextrin => Cellobiose + D-Glucose. Cellodextrin + (n-2) H2O <=> (n-2) D-Glucose + Cellobiose (R02887, EC 3.2.1.21). Catalysed by beta-glucosidase: 120116807, 120130864, 120151959, 120156436, 120162298, 120168113, 120183991, 120202928, 120207906, 120207909, 120211143; beta-glucosidase: 120116363, 120118464, 120124494, 120144184, 120155525, 120155884, 120157021, 120157022, 120180762, 120183020, 120183306, 120185342, 120198178, 120199990, 120207975; beta-glucosidase: 120147034, 120147145, 120161322, 120166110, 120171076, 120183167, 120183408, 120188773.
  Cellodextrin <=> Cellobiose (R11308, EC 3.2.1.4). Catalysed by endoglucanase: 120118752, 120119899, 120127290, 120133999, 120134332, 120134668, 120135283, 120137956, 120142983, 120143751, 120159310, 120159416, 120163592, 120166877, 120169596, 120170072, 120175831, 120178632, 120180666, 120185812, 120186492, 120197192, 120211498, 120212262, 120212503, 120215050.
  ADP-glucose => D-Glucose 1-phosphate. ADP-glucose + H2O <=> AMP + D-Glucose 1-phosphate (R00951, EC 3.6.1.21). Catalysed by ADP-sugar diphosphatase: 120135219.
  Starch <=> Dextrin + Maltose (R02112, EC 3.2.1.1, 3.2.1.2). Catalysed by alpha-amylase: 120114598, 120129951, 120140707, 120146097, 120187324, 120193937, 120198563, 120208473, 120214821, 120217112; beta-amylase: 120115761, 120120297, 120126015, 120129240, 120141025, 120141964, 120151177, 120153298, 120155091, 120173180, 120197037, 120201858, 120202929, 120208451.
  Maltose => D-Glucose. Maltose + H2O <=> 2 D-Glucose (R00028, EC 3.2.1.20). Catalysed by alpha-glucosidase: 120194056.
  Maltose => D-Glucose + Amylose. Amylose + n D-Glucose <=> n Maltose (R05196, EC 2.4.1.25). Catalysed by 4-alpha-glucanotransferase: 120126337, 120139847, 120184637.
  Maltodextrin => Maltose. Maltodextrin + H2O <=> Maltose (R11262, EC 3.2.1.1, 3.2.1.2). Catalysed by alpha-amylase: 120114598, 120129951, 120140707, 120146097, 120187324, 120193937, 120198563, 120208473, 120214821, 120217112; beta-amylase: 120115761, 120120297, 120126015, 120129240, 120141025, 120141964, 120151177, 120153298, 120155091, 120173180, 120197037, 120201858, 120202929, 120208451.
  UDP-glucose => D-Glucose 1-phosphate. UDP-glucose + H2O <=> UMP + D-Glucose 1-phosphate (R00287, EC 3.6.1.9). Catalysed by ectonucleotide pyrophosphatase/phosphodiesterase family member 1/3: 120124232, 120166625, 120192315, 120203894, 120218799.
  UDP-glucose => Sucrose 6'-phosphate. UDP-glucose + D-Fructose 6-phosphate <=> UDP + Sucrose 6'-phosphate (R00766, EC 2.4.1.14). Catalysed by sucrose-phosphate synthase: 120129988, 120132739, 120169261, 120182331, 120192245, 120200453, 120201922.
  Sucrose 6'-phosphate => Sucrose. Sucrose 6'-phosphate + H2O <=> Sucrose + Orthophosphate (R00805, EC 3.1.3.24). Catalysed by sucrose-6-phosphatase: 120180765, 120214535.
  Sucrose => D-Glucose + D-Fructose. Sucrose + H2O <=> D-Fructose + D-Glucose (R00801, EC 3.2.1.20, 3.2.1.26). Catalysed by alpha-glucosidase: 120194056; beta-fructofuranosidase: 120114289, 120117229, 120141313, 120143077, 120146609, 120155030, 120155322, 120163174, 120165111, 120167482, 120175070, 120175074, 120175850, 120181076, 120187160, 120191769, 120193259, 120193484, 120193764, 120200836, 120210261, 120217784; beta-fructofuranosidase: 120116791, 120117716, 120118746, 120121135, 120124702, 120129031, 120134354, 120142180, 120157580, 120162378, 120180592, 120184803, 120187954, 120195668, 120201578, 120208786.
  D-Fructose => D-Fructose 6-phosphate. ATP + D-Fructose <=> ADP + D-Fructose 6-phosphate (R00760, EC 2.7.1.1, 2.7.1.4). Catalysed by hexokinase: 120117495, 120133330, 120137552, 120140767, 120162549, 120164737, 120166331, 120168977, 120169916, 120212320; fructokinase: 120125913, 120130480, 120134978, 120154078, 120171022, 120176428, 120182850, 120198426, 120198433, 120206613, 120208051, 120212186, 120212701, 120213793.
  D-Fructose + UDP-glucose => Sucrose. UDP-glucose + D-Fructose <=> UDP + Sucrose (R00806, EC 2.4.1.13). Catalysed by sucrose synthase: 120113930, 120132153, 120135999, 120153557, 120154030, 120157047, 120161678, 120164684, 120166598, 120181470, 120182243, 120183607, 120199634.
  Sucrose 6-phosphate => D-Fructose + D-Glucose 6-phosphate. Sucrose 6-phosphate + H2O <=> D-Fructose + D-Glucose 6-phosphate (R03921, EC 3.2.1.26). Catalysed by beta-fructofuranosidase: 120114289, 120117229, 120141313, 120143077, 120146609, 120155030, 120155322, 120163174, 120165111, 120167482, 120175070, 120175074, 120175850, 120181076, 120187160, 120191769, 120193259, 120193484, 120193764, 120200836, 120210261, 120217784; beta-fructofuranosidase: 120116791, 120117716, 120118746, 120121135, 120124702, 120129031, 120134354, 120142180, 120157580, 120162378, 120180592, 120184803, 120187954, 120195668, 120201578, 120208786.
  1,3-beta-D-Glucan => D-Glucose. 1,3-beta-D-Glucan + H2O <=> D-Glucose + 1,3-beta-D-Glucan (R00308, EC 3.2.1.39). Catalysed by glucan endo-1,3-beta-glucosidase 1/2/3: 120130464, 120134545, 120136821, 120137020, 120138021, 120151733, 120152283, 120153121, 120163925, 120165359, 120170038, 120197212, 120208752, 120210824, 120217601; glucan endo-1,3-beta-glucosidase 4: 120124401, 120130388, 120167919, 120184374, 120202731; glucan endo-1,3-beta-glucosidase 5/6: 120124128, 120145088, 120192600, 120202515.
  beta-D-Glucoside => D-Glucose. beta-D-Glucoside + H2O <=> D-Glucose + ROH (R03527, EC 3.2.1.21). Catalysed by beta-glucosidase: 120116807, 120130864, 120151959, 120156436, 120162298, 120168113, 120183991, 120202928, 120207906, 120207909, 120211143; beta-glucosidase: 120116363, 120118464, 120124494, 120144184, 120155525, 120155884, 120157021, 120157022, 120180762, 120183020, 120183306, 120185342, 120198178, 120199990, 120207975; beta-glucosidase: 120147034, 120147145, 120161322, 120166110, 120171076, 120183167, 120183408, 120188773.

## Compounds on the reference map, across all species
UDP-glucose; D-Glucose; D-Fructose 6-phosphate; Sucrose; D-Glucose 6-phosphate; D-Fructose; D-Glucose 1-phosphate; Cellobiose; Maltose; Isomaltose; Starch; Dextran; GDP-glucose; ADP-glucose; CDP-glucose; beta-D-Glucose 1-phosphate; alpha,alpha'-Trehalose 6-phosphate; Amylose; Dextrin; Cellulose; beta-D-Glucoside; 1,3-beta-D-Glucan; Cyclomaltodextrin; alpha,alpha-Trehalose; alpha-D-Glucose 1,6-bisphosphate; Levanbiose; Cellodextrin; Maltodextrin; Sucrose 6'-phosphate; Maltose 6'-phosphate; (2,1-beta-D-Fructosyl)n; 6-Phospho-beta-D-glucosyl-(1,4)-D-glucose; 3-Ketosucrose; Levan; 1-alpha-D-[(1->4)-alpha-D-Glucosyl](n-1)-alpha-D-glucopyranoside; Sucrose 6-phosphate; alpha-Maltose 1-phosphate

## Modules complete in this genome
  Glycogen biosynthesis, glucose-1P => glycogen/starch (M00854)

## Related pathways
  Glycolysis / Gluconeogenesis; Amino sugar and nucleotide sugar metabolism
